Galactose metabolism in Aquibium carbonis

Class: Carbohydrate metabolism. Proteins placed by automatic annotation (unreviewed entries).

Member: UDP-glucose 4-epimerase (EC 5.1.3.2). Genes: galE (EJC49_17005, A0A3R9YDK9), galE (EJC49_11710, A0A429YXN5), galE (EJC49_07445, A0A429Z0C2)
  UDP-alpha-D-glucose = UDP-alpha-D-galactose [RHEA:22168]
